Pathway: Fatty acid degradation - Streptomyces huangiella
KEGG pathway shug00071
Organism: Streptomyces huangiella (Prokaryotes > Bacteria > Actinomycetota > Streptomyces)
The steps and any description are KEGG's general ones. This genome's genes are matched to them by orthology.
Only part of this genome's gene assignments is listed here.
Class: Metabolism > Lipid metabolism

[beta-Oxidation (module M00087, complete in this genome)]
1. Palmitoyl-CoA => trans-Hexadec-2-enoyl-CoA. Reaction R01279.
2. trans-Hexadec-2-enoyl-CoA <=> (S)-3-Hydroxyhexadecanoyl-CoA. (S)-3-Hydroxyhexadecanoyl-CoA <=> trans-Hexadec-2-enoyl-CoA + H2O (R04738, EC 4.2.1.17). Catalysed by enoyl-CoA hydratase: ABVG11_12050.
3. (S)-3-Hydroxyhexadecanoyl-CoA <=> 3-Oxopalmitoyl-CoA. Reaction R04737.
4. 3-Oxopalmitoyl-CoA <=> Tetradecanoyl-CoA + Acetyl-CoA. Tetradecanoyl-CoA + Acetyl-CoA <=> CoA + 3-Oxopalmitoyl-CoA (R03991, EC 2.3.1.16). Catalysed by acetyl-CoA acyltransferase: ABVG11_04060, ABVG11_26320.
5. Tetradecanoyl-CoA => trans-Tetradec-2-enoyl-CoA. Reaction R03990.
6. trans-Tetradec-2-enoyl-CoA <=> (S)-3-Hydroxytetradecanoyl-CoA. (S)-3-Hydroxytetradecanoyl-CoA <=> trans-Tetradec-2-enoyl-CoA + H2O (R04740, EC 4.2.1.17). Catalysed by enoyl-CoA hydratase: ABVG11_12050.
7. (S)-3-Hydroxytetradecanoyl-CoA <=> 3-Oxotetradecanoyl-CoA. Reaction R04739.
8. 3-Oxotetradecanoyl-CoA <=> Lauroyl-CoA + Acetyl-CoA. Lauroyl-CoA + Acetyl-CoA <=> CoA + 3-Oxotetradecanoyl-CoA (R03858, EC 2.3.1.16). Catalysed by acetyl-CoA acyltransferase: ABVG11_04060, ABVG11_26320.
9. Lauroyl-CoA => 2-trans-Dodecenoyl-CoA. Reaction R03857.
10. 2-trans-Dodecenoyl-CoA <=> (S)-3-Hydroxydodecanoyl-CoA. (S)-3-Hydroxydodecanoyl-CoA <=> 2-trans-Dodecenoyl-CoA + H2O (R04170, EC 4.2.1.17). Catalysed by enoyl-CoA hydratase: ABVG11_12050.
11. (S)-3-Hydroxydodecanoyl-CoA <=> 3-Oxododecanoyl-CoA. Reaction R04741.
12. 3-Oxododecanoyl-CoA <=> Decanoyl-CoA + Acetyl-CoA. Decanoyl-CoA + Acetyl-CoA <=> CoA + 3-Oxododecanoyl-CoA (R04742, EC 2.3.1.16). Catalysed by acetyl-CoA acyltransferase: ABVG11_04060, ABVG11_26320.
13. Decanoyl-CoA => trans-Dec-2-enoyl-CoA. Reaction R04754.
14. trans-Dec-2-enoyl-CoA <=> (S)-Hydroxydecanoyl-CoA. (S)-Hydroxydecanoyl-CoA <=> trans-Dec-2-enoyl-CoA + H2O (R04744, EC 4.2.1.17). Catalysed by enoyl-CoA hydratase: ABVG11_12050.
15. (S)-Hydroxydecanoyl-CoA <=> 3-Oxodecanoyl-CoA. Reaction R04743.
16. 3-Oxodecanoyl-CoA <=> Octanoyl-CoA + Acetyl-CoA. Octanoyl-CoA + Acetyl-CoA <=> CoA + 3-Oxodecanoyl-CoA (R03778, EC 2.3.1.16). Catalysed by acetyl-CoA acyltransferase: ABVG11_04060, ABVG11_26320.
17. Octanoyl-CoA => trans-Oct-2-enoyl-CoA. Reaction R03777.
18. trans-Oct-2-enoyl-CoA <=> (S)-3-Hydroxyoctanoyl-CoA. (S)-3-Hydroxyoctanoyl-CoA <=> trans-Oct-2-enoyl-CoA + H2O (R04746, EC 4.2.1.17). Catalysed by enoyl-CoA hydratase: ABVG11_12050.
19. (S)-3-Hydroxyoctanoyl-CoA <=> 3-Oxooctanoyl-CoA. Reaction R04745.
20. 3-Oxooctanoyl-CoA <=> Hexanoyl-CoA + Acetyl-CoA. Hexanoyl-CoA + Acetyl-CoA <=> CoA + 3-Oxooctanoyl-CoA (R04747, EC 2.3.1.16). Catalysed by acetyl-CoA acyltransferase: ABVG11_04060, ABVG11_26320.
21. Hexanoyl-CoA => trans-Hex-2-enoyl-CoA. Reaction R04751.
22. trans-Hex-2-enoyl-CoA <=> (S)-Hydroxyhexanoyl-CoA. (S)-Hydroxyhexanoyl-CoA <=> trans-Hex-2-enoyl-CoA + H2O (R04749, EC 4.2.1.17). Catalysed by enoyl-CoA hydratase: ABVG11_12050.
23. (S)-Hydroxyhexanoyl-CoA <=> 3-Oxohexanoyl-CoA. Reaction R04748.
24. 3-Oxohexanoyl-CoA <=> Butanoyl-CoA + Acetyl-CoA. Acetyl-CoA + Butanoyl-CoA <=> CoA + 3-Oxohexanoyl-CoA (R01177, EC 2.3.1.16). Catalysed by acetyl-CoA acyltransferase: ABVG11_04060, ABVG11_26320.
25. Butanoyl-CoA => Crotonoyl-CoA. Reaction R01175.
26. Crotonoyl-CoA <=> (S)-3-Hydroxybutanoyl-CoA. (S)-3-Hydroxybutanoyl-CoA <=> Crotonoyl-CoA + H2O (R03026, EC 4.2.1.17). Catalysed by enoyl-CoA hydratase: ABVG11_12050.
27. (S)-3-Hydroxybutanoyl-CoA <=> Acetoacetyl-CoA. Reaction R01975.
28. Acetoacetyl-CoA <=> Acetyl-CoA. 2 Acetyl-CoA <=> CoA + Acetoacetyl-CoA (R00238, EC 2.3.1.16). Catalysed by acetyl-CoA acyltransferase: ABVG11_04060, ABVG11_26320.

[Further reactions]
* Hexadecanoic acid <=> Palmitoyl-CoA. ATP + Hexadecanoic acid + CoA <=> AMP + Palmitoyl-CoA + Diphosphate (R01280, EC 6.2.1.3). Catalysed by long-chain-fatty-acid---CoA ligase: ABVG11_08560, ABVG11_29705.

[Modules complete in this genome]
* beta-Oxidation, acyl-CoA synthesis (M00086)
* beta-Oxidation (M00087)
